L-phenylalanine degradation in Saccharomycodes ludwigii

Class: Amino-acid degradation. Proteins placed by automatic annotation (unreviewed entries).

Sub-pathway: acetoacetate and fumarate from L-phenylalanine
Step 3 of 6: 4-hydroxyphenylpyruvate dioxygenase (EC 1.13.11.27). Genes: SCODWIG_03873 (A0A376BBZ5)
  3-(4-hydroxyphenyl)pyruvate + O2 = homogentisate + CO2 [RHEA:16189]
